# Streptomycin biosynthesis - Deferribacter desulfuricans
KEGG pathway ddf00521
Organism: Deferribacter desulfuricans (Prokaryotes > Bacteria > Deferribacterota > Deferribacter)
Genes are placed on KEGG's reference pathway by orthology. The organism may not use every step.
Class: Metabolism > Biosynthesis of other secondary metabolites

Reactions
* dTDP-glucose => dTDP-4-oxo-6-deoxy-D-glucose. dTDP-glucose <=> dTDP-4-oxo-6-deoxy-D-glucose + H2O (R06513, EC 4.2.1.46). Catalysed by dTDP-glucose 4,6-dehydratase: DEFDS_0576.
* D-Glucose 1-phosphate <=> D-Glucose 6-phosphate (R08639, EC 5.4.2.2). Catalysed by phosphomannomutase / phosphoglucomutase: DEFDS_0735.
* 1D-myo-Inositol 3-phosphate => myo-Inositol. 1D-myo-Inositol 3-phosphate + H2O <=> myo-Inositol + Orthophosphate (R01187, EC 3.1.3.25). Catalysed by myo-inositol-1(or 4)-monophosphatase: DEFDS_1499.
* D-Glucose => D-Glucose 6-phosphate. ATP + D-Glucose <=> ADP + D-Glucose 6-phosphate (R00299, EC 2.7.1.2). Catalysed by glucokinase: glcK (DEFDS_1337).
